Organism: Sus scrofa

Receptors in cell-cell communication lists:
MC1R (Melanocyte-stimulating hormone receptor): listed by ConnectomeDB2025; inferred from the human pair; PMID 9450927
MC3R: listed by ConnectomeDB2025; inferred from the human pair; PMID 11747427, 9311920, 9819197, 9893984
MC4R (Melanocortin receptor 4): listed by ConnectomeDB2025; inferred from the human pair; PMID 10318826, 11747427, 12815165, 9299416, 9311920, 9893984
MC5R (Melanocortin receptor 5 (Fragment)): listed by ConnectomeDB2025; inferred from the human pair; PMID 9892020
SDC1: listed by ConnectomeDB2025; inferred from the human pair; PMID 11461706
SDC3: listed by ConnectomeDB2025; inferred from the human pair; PMID 11461706

Ligand: AGRP
Protein name: Agouti-related protein